Tetrahydrofolate biosynthesis in Flagellimonas sediminis

Class: Cofactor biosynthesis. Proteins placed by automatic annotation (unreviewed entries).

Sub-pathway: 2-amino-4-hydroxy-6-hydroxymethyl-7,8-dihydropteridine diphosphate from 7,8-dihydroneopterin triphosphate
Step 3 of 4: dihydroneopterin aldolase (EC 4.1.2.25). Genes: folB (GTK07_02130, A0A6I5KR06)
  7,8-dihydroneopterin = 6-hydroxymethyl-7,8-dihydropterin + glycolaldehyde [RHEA:10540]

Sub-pathway: 7,8-dihydrofolate from 2-amino-4-hydroxy-6-hydroxymethyl-7,8-dihydropteridine diphosphate and 4-aminobenzoate
Step 1 of 2: dihydropteroate synthase (EC 2.5.1.15). Genes: folP (GTK07_09385, A0A6I5KRW2)
  (7,8-dihydropterin-6-yl)methyl diphosphate + 4-aminobenzoate = 7,8-dihydropteroate + diphosphate [RHEA:19949]

Sub-pathway: 5,6,7,8-tetrahydrofolate from 7,8-dihydrofolate
Step 1 of 1: dihydrofolate reductase (EC 1.5.1.3). Genes: GTK07_08600 (A0A6I5KTQ7)
  (6S)-5,6,7,8-tetrahydrofolate + NADP(+) = 7,8-dihydrofolate + NADPH + H(+) [RHEA:15009]

Not placed at a step:
Other members. Genes: folK (GTK07_08470, A0A6I5KUE7)
